A KEGG organism pathway
Organism: Flavobacterium ammonificans (Prokaryotes > Bacteria > Bacteroidota > Flavobacterium)
The steps and any description are KEGG's general ones. This genome's genes are matched to them by orthology.

Reactions:
* Chloroacetaldehyde => Chloroacetic acid. Chloroacetaldehyde + NAD+ + H2O <=> Chloroacetic acid + NADH + H+ (R05286, EC 1.2.1.3). Catalysed by aldehyde dehydrogenase (NAD+): aldH (SHINM13_15330).
* trans-3-Chloroallyl aldehyde => trans-3-Chloroacrylic acid. trans-3-Chloroallyl aldehyde + H2O <=> trans-3-Chloroacrylic acid + 2 H+ (R05237, EC 1.2.1.3). Catalysed by aldehyde dehydrogenase (NAD+): aldH.
* cis-3-Chloroallyl aldehyde => cis-3-Chloroacrylic acid. cis-3-Chloroallyl aldehyde + H2O <=> cis-3-Chloroacrylic acid + 2 H+ (R05238, EC 1.2.1.3). Catalysed by aldehyde dehydrogenase (NAD+): aldH.

Name of this pathway: Chloroalkane and chloroalkene degradation - Flavobacterium ammonificans
KEGG pathway fao00625
Class: Metabolism > Xenobiotics biodegradation and metabolism
